A KEGG organism pathway
Organism: Dichomitus squalens (Eukaryotes > Fungi > Basidiomycetes > Agaricomycetes)
The steps and any description are KEGG's general ones. This genome's genes are matched to them by orthology.

Interactions and regulation (reference wiring, genes placed by orthology):
DICSQDRAFT_131743 [RAPTOR] binds DICSQDRAFT_145032 [MTOR].
DICSQDRAFT_145032 [MTOR] binds DICSQDRAFT_132187 [MLST8].
The complex of DICSQDRAFT_131743 [RAPTOR] + DICSQDRAFT_145032 [MTOR] + DICSQDRAFT_132187 [MLST8] inhibits the complex of DICSQDRAFT_183993 [ULK2] + DICSQDRAFT_101697 [ATG13] + DICSQDRAFT_156224 [ATG11] + DICSQDRAFT_131783 [ATG101] by phosphorylation.
DICSQDRAFT_183993 [ULK2] activates DICSQDRAFT_101697 [ATG13].
DICSQDRAFT_101697 [ATG13] binds DICSQDRAFT_131783 [ATG101] and DICSQDRAFT_156224 [ATG11].
DICSQDRAFT_156224 [ATG11] binds DICSQDRAFT_131783 [ATG101].
DICSQDRAFT_100187 [PPP2C] inhibits the complex of DICSQDRAFT_183993 [ULK2] + DICSQDRAFT_101697 [ATG13] + DICSQDRAFT_156224 [ATG11] + DICSQDRAFT_131783 [ATG101] by dephosphorylation.
DICSQDRAFT_99615 [PIK3C3] activates 1-Phosphatidyl-D-myo-inositol by phosphorylation.
DICSQDRAFT_107561 [ATG5] indirectly activates DICSQDRAFT_97030 [GABARAP].
DICSQDRAFT_107561 [ATG5] activates DICSQDRAFT_133041 [ATG3].
DICSQDRAFT_133041 [ATG3] activates DICSQDRAFT_97030 [GABARAP].
DICSQDRAFT_113447 [ATG4] activates DICSQDRAFT_97030 [GABARAP].
DICSQDRAFT_113447 [ATG4] inhibits the complex of DICSQDRAFT_97030 [GABARAP] + Phosphatidylethanolamine.
DICSQDRAFT_174301 [ATG7] activates DICSQDRAFT_97030 [GABARAP].

Genes:
DICSQDRAFT_131743: hypothetical protein [K07204]
DICSQDRAFT_145032: atypical/PIKK/FRAP protein kinase [K07203; EC 2.7.11.1]
DICSQDRAFT_132187: WD40 repeat-like protein [K08266]
DICSQDRAFT_183993: kinase-like protein [K08269; EC 2.7.11.1]
DICSQDRAFT_101697: hypothetical protein [K08331]
DICSQDRAFT_131783: hypothetical protein [K19730]
DICSQDRAFT_156224: hypothetical protein [K08330]
DICSQDRAFT_100187: serine threonine protein phosphatase 2A [K04382; EC 3.1.3.16]
DICSQDRAFT_49048: APG9-domain-containing protein [K17907]
DICSQDRAFT_143230: hypothetical protein [K17906]
DICSQDRAFT_139643: WD40 repeat-like protein [K17908]
DICSQDRAFT_99433: APG6-domain-containing protein [K08334]
DICSQDRAFT_99615: atypical/PIKK/PI3K protein kinase [K00914; EC 2.7.1.137]
DICSQDRAFT_105565: hypothetical protein [K08333; EC 2.7.11.1]
DICSQDRAFT_107561: hypothetical protein [K08339]
DICSQDRAFT_174301: E1-like protein-activating [K08337]
DICSQDRAFT_103431: hypothetical protein [K17888]
DICSQDRAFT_133041: hypothetical protein [K08343]
DICSQDRAFT_97030: symbiosis-like protein [K08341]
DICSQDRAFT_113447: hypothetical protein [K08342; EC 3.4.22.-]

The pathway described above: Autophagy - other - Dichomitus squalens
KEGG pathway dsq04136
Class: Cellular Processes > Transport and catabolism

Autophagy is a degradative pathway for the removal of cytoplasmic materials in eukaryotic cells, and is characterized by the formation of a double-membrane structure called the autophagosome, either in a housekeeping capacity or during stress and senescence. The process of autophagy could be divided into several stages: induction, vesicle nucleation, elongation and closure, and fusion and digestion. Most essential autophagic machineries are conserved throughout eukaryotes (see map04140 for animals and map04138 for fungi). This map is for other eukaryotes including plants and protists, where autophagy related genes (ATGs) play similar roles in the life cycle. However, autophagy has been relatively less studied in lower eukaryotes.
